EMBL GEMs Nitratireductor basaltis UMTGB225: Nucleotide Salvage Pathway
Organism: Nitratireductor basaltis UMTGB225
100 reactions and 57 genes.
The model file names no subsystems; reactions are grouped by the subsystem or pathway that their identifiers have in BiGG, VMH, KEGG or MetaCyc, so a group may be only a fragment of its pathway.

1. 2',3'-cyclic-nucleotide phosphodiesterase (UMP) (periplasm) (23PDE2pp), EC 3.1.4.16
   2',3'-Cyclic UMP + H2O → 3'-UMP + H+  (periplasm)
   Genes: WP_036480120.1

2. 3'-nucleotidase (UMP) (periplasm) (3NTD2pp), EC 3.1.3.6
   3'-UMP + H2O → Phosphate + Uridine  (periplasm)
   Genes: WP_036480120.1

3. 2',3'-cyclic-nucleotide phosphodiesterase (CMP) (periplasm) (23PDE4pp), EC 3.1.4.16
   2',3'-Cyclic CMP + H2O → 3'-cmp + H+  (periplasm)
   Genes: WP_036480120.1

4. 3'-nucleotidase (CMP) (periplasm) (3NTD4pp), EC 3.1.3.6
   3'-cmp + H2O → Cytidine + Phosphate  (periplasm)
   Genes: WP_036480120.1

5. 2',3'-cyclic-nucleotide phosphodiesterase (AMP) (periplasm) (23PDE7pp), EC 3.1.4.16
   2',3'-Cyclic AMP + H2O → 3'-AMP + H+  (periplasm)
   Genes: WP_036480120.1

6. 3'-nucleotidase (AMP) (periplasm) (3NTD7pp), EC 3.1.3.6
   3'-AMP + H2O → Adenosine + Phosphate  (periplasm)
   Genes: WP_036480120.1

7. 2',3'-cyclic-nucleotide phosphodiesterase (GMP) (periplasm) (23PDE9pp), EC 3.1.4.16
   2',3'-Cyclic GMP + H2O → 3'-GMP + H+  (periplasm)
   Genes: WP_036480120.1

8. 3'-nucleotidase (GMP) (periplasm) (3NTD9pp), EC 3.1.3.6
   3'-GMP + H2O → Guanosine + Phosphate  (periplasm)
   Genes: WP_036480120.1

9. Adenylate kinase (ADK1), EC 2.7.4.3
   AMP + ATP ⇌ 2 ADP  (cytosol)
   Genes: WP_036480328.1

10. Adentylate kinase (GTP) (ADK3), EC 2.7.4.4
   AMP + GTP ⇌ ADP + GDP  (cytosol)
   Genes: WP_036480328.1

11. Adenylate cyclase (ADNCYC), EC 4.6.1.1
   ATP → CAMP + Diphosphate  (cytosol)

12. 3',5'-cyclic-nucleotide phosphodiesterase (PDE1), EC 3.1.4.53
   CAMP + H2O → AMP + H+  (cytosol)
   Genes: WP_036478652.1

13. ADPribose diphosphatase (ADPRDP), EC 3.6.1.13
   ADPribose + H2O → AMP + 2 H+ + Alpha-D-Ribose 5-phosphate  (cytosol)
   Genes: WP_051913694.1

14. AMP nucleosidase (AMPN), EC 3.2.2.4
   AMP + H2O → Adenine + Alpha-D-Ribose 5-phosphate  (cytosol)
   Genes: WP_036481652.1

15. Adenine deaminase (ADD), EC 3.5.4.2
   Adenine + H+ + H2O → Hypoxanthine + Ammonium  (cytosol)
   Genes: WP_036480103.1 or WP_036486591.1

16. Hypoxanthine dehydrogenase (HXAND), EC 1.17.1.4
   H2O + Hypoxanthine + NAD+ → H+ + NADH + Xanthine  (cytosol)
   Genes: WP_036480927.1 or WP_036480929.1 or (WP_036478621.1 and WP_036478623.1)

17. Purine-nucleoside phosphorylase (Xanthosine) (PUNP7), EC 2.4.2.1
   Phosphate + Xanthosine ⇌ Alpha-D-Ribose 1-phosphate + Xanthine  (cytosol)
   Genes: WP_036484913.1

18. Purine-nucleoside phosphorylase (Adenosine) (PUNP1), EC 2.4.2.1
   Adenosine + Phosphate ⇌ Adenine + Alpha-D-Ribose 1-phosphate  (cytosol)
   Genes: WP_036484913.1

19. Adenine phosphoribosyltransferase (ADPT), EC 2.4.2.8
   Adenine + 5-Phospho-alpha-D-ribose 1-diphosphate → AMP + Diphosphate  (cytosol)
   Genes: WP_036479435.1 or WP_036486166.1 or WP_051914405.1

20. Purine-nucleoside phosphorylase (Deoxyadenosine) (PUNP2), EC 2.4.2.1
   Deoxyadenosine + Phosphate ⇌ 2-Deoxy-D-ribose 1-phosphate + Adenine  (cytosol)
   Genes: WP_036484913.1

21. Deoxyuridine phosphorylase (DURIPP), EC 2.4.2.4
   Deoxyuridine + Phosphate ⇌ 2-Deoxy-D-ribose 1-phosphate + Uracil  (cytosol)
   Genes: WP_036484913.1 or WP_036484916.1

22. Purine-nucleoside phosphorylase (Deoxyguanosine) (PUNP4), EC 2.4.2.4
   Deoxyguanosine + Phosphate ⇌ 2-Deoxy-D-ribose 1-phosphate + Guanine  (cytosol)
   Genes: WP_036484913.1

23. Purine-nucleoside phosphorylase (Deoxyinosine) (PUNP6), EC 2.4.2.4
   Deoxyinosine + Phosphate ⇌ 2-Deoxy-D-ribose 1-phosphate + Hypoxanthine  (cytosol)
   Genes: WP_036484913.1

24. Thymidine phosphorylase (TMDPP), EC 2.4.2.4
   Phosphate + Thymidine ⇌ 2-Deoxy-D-ribose 1-phosphate + Thymine  (cytosol)
   Genes: WP_036484916.1

25. Hypoxanthine phosphoribosyltransferase (Hypoxanthine) (HXPRT), EC 2.4.2.8
   Hypoxanthine + 5-Phospho-alpha-D-ribose 1-diphosphate → IMP + Diphosphate  (cytosol)
   Genes: WP_036480089.1 or WP_036486166.1

26. 5'-nucleotidase (IMP) (NTD11), EC 3.1.3.5
   H2O + IMP → Inosine + Phosphate  (cytosol)
   Genes: WP_036480171.1

27. Inosine hydrolase (INSH), EC 3.2.2.8
   H2O + Inosine → Hypoxanthine + D-Ribose  (cytosol)
   Genes: WP_036485049.1 or WP_036486589.1

28. Purine-nucleoside phosphorylase (Inosine) (PUNP5), EC 2.4.2.15
   Inosine + Phosphate ⇌ Hypoxanthine + Alpha-D-Ribose 1-phosphate  (cytosol)
   Genes: WP_036484913.1

29. Purine-nucleoside phosphorylase (Guanosine) (PUNP3), EC 2.4.2.15
   Guanosine + Phosphate ⇌ Guanine + Alpha-D-Ribose 1-phosphate  (cytosol)
   Genes: WP_036484913.1

30. Guanine deaminase (GUAD), EC 3.5.4.3
   Guanine + H+ + H2O → Ammonium + Xanthine  (cytosol)
   Genes: WP_036478611.1

31. Xanthine dehydrogenase (XAND), EC 1.17.1.4
   H2O + NAD+ + Xanthine → H+ + NADH + Urate  (cytosol)
   Genes: WP_036480927.1 or WP_036480929.1 or (WP_036478621.1 and WP_036478623.1)

32. Xanthine phosphoribosyltransferase (XPPT), EC 2.4.2.8
   5-Phospho-alpha-D-ribose 1-diphosphate + Xanthine → Diphosphate + Xanthosine 5'-phosphate  (cytosol)
   Genes: WP_036480089.1 or WP_036486166.1

33. 5'-nucleotidase (XMP) (NTD10), EC 3.1.3.5
   H2O + Xanthosine 5'-phosphate → Phosphate + Xanthosine  (cytosol)
   Genes: WP_036480120.1 or WP_036480171.1

34. Xanthosine hydrolase (XTSNH), EC 3.2.2.1
   H2O + Xanthosine → D-Ribose + Xanthine  (cytosol)
   Genes: WP_036485049.1 or WP_036486589.1

35. Guanine phosphoribosyltransferase (GUAPRT), EC 2.4.2.8
   Guanine + 5-Phospho-alpha-D-ribose 1-diphosphate → GMP + Diphosphate  (cytosol)
   Genes: WP_036479435.1 or WP_036480089.1 or WP_036486166.1

36. Guanylate kinase (GMP:ATP) (GK1), EC 2.7.4.8
   ATP + GMP ⇌ ADP + GDP  (cytosol)
   Genes: WP_036481481.1

37. 5'-nucleotidase (GMP) (NTD9), EC 3.1.3.5
   GMP + H2O → Guanosine + Phosphate  (cytosol)
   Genes: WP_036480120.1 or WP_036480171.1

38. Uracil phosphoribosyltransferase (UPPRT), EC 2.4.2.9
   5-Phospho-alpha-D-ribose 1-diphosphate + Uracil → Diphosphate + UMP  (cytosol)
   Genes: WP_036486306.1

39. 5'-nucleotidase (UMP) (NTD2), EC 3.1.3.5
   H2O + UMP → Phosphate + Uridine  (cytosol)
   Genes: WP_036480120.1 or WP_036480171.1

40. Uridine kinase  ATPUridine (URIK1), EC 2.7.1.48
   ATP + Uridine → ADP + H+ + UMP  (cytosol)
   Genes: WP_081871267.1

41. UMP kinase (UMPK), EC 2.7.4.4
   ATP + UMP ⇌ ADP + UDP  (cytosol)
   Genes: WP_036484877.1 or WP_081871207.1

42. Uridine kinase (GTP:Uridine) (URIK2), EC 2.7.1.48
   GTP + Uridine → GDP + H+ + UMP  (cytosol)
   Genes: WP_081871267.1

43. ATP amine hydrolysis (spontaneous) (ATPHs), EC 3.5.4.18
   ATP + H+ + H2O → ITP + Ammonium  (cytosol)
   Genes: none (spontaneous)

44. Adentylate kinase (ITP) (ADK4)
   AMP + ITP ⇌ ADP + IDP  (cytosol)
   Genes: WP_036480328.1

45. Nucleoside triphosphate pyrophosphorylase (itp) (NTPP9), EC 3.6.1.8
   H2O + ITP → H+ + IMP + Diphosphate  (cytosol)
   Genes: WP_036485080.1

46. Cytosine deaminase (CSND), EC 3.5.4.1
   Cytosine + H+ + H2O → Ammonium + Uracil  (cytosol)
   Genes: WP_036482328.1

47. Cytidylate kinase (CMP) (CYTK1), EC 2.7.4.25
   ATP + CMP ⇌ ADP + CDP  (cytosol)
   Genes: WP_036484877.1 or WP_081871207.1

48. Nucleoside-diphosphate kinase (ATP:CDP) (NDPK3), EC 2.7.4.6
   ATP + CDP ⇌ ADP + CTP  (cytosol)
   Genes: WP_036481457.1

49. Nucleoside triphosphate pyrophosphorylase (ctp) (NTPP4), EC 3.6.1.8
   CTP + H2O → CMP + H+ + Diphosphate  (cytosol)
   Genes: WP_036480440.1 or WP_036486561.1

50. Ribonucleoside-diphosphate reductase (CDP) (RNDR3), EC 1.17.4.1
   CDP + Reduced thioredoxin → DCDP + H2O + Oxidized thioredoxin  (cytosol)
   Genes: WP_036480080.1 or WP_036485250.1 or (WP_036478907.1 and WP_036478908.1)

51. Cytidylate kinase (dCMP) (CYTK2), EC 2.7.4.25
   ATP + DCMP ⇌ ADP + DCDP  (cytosol)
   Genes: WP_036484877.1 or WP_081871207.1

52. Nucleoside-diphosphate kinase (ATP:dCDP) (NDPK7), EC 2.7.4.6
   ATP + DCDP ⇌ ADP + DCTP  (cytosol)
   Genes: WP_036481457.1

53. Nucleoside triphosphate pyrophosphorylase (dctp) (NTPP3), EC 3.6.1.65
   DCTP + H2O → DCMP + H+ + Diphosphate  (cytosol)
   Genes: WP_036480440.1 or WP_036486561.1

54. 5'-nucleotidase (dCMP) (NTD3), EC 3.1.3.89
   DCMP + H2O → Deoxycytidine + Phosphate  (cytosol)
   Genes: WP_036480120.1 or WP_036480171.1

55. Deoxycytidine deaminase (DCYTD), EC 3.5.4.5
   Deoxycytidine + H+ + H2O → Deoxyuridine + Ammonium  (cytosol)
   Genes: WP_036484910.1

56. Deoxyuridine kinase (ATP:Deoxyuridine) (DURIK1), EC 2.7.1.21
   ATP + Deoxyuridine → ADP + DUMP + H+  (cytosol)
   Genes: WP_036479355.1

57. 5'-nucleotidase (dUMP) (NTD1), EC 3.1.3.89
   DUMP + H2O → Deoxyuridine + Phosphate  (cytosol)
   Genes: WP_036480120.1 or WP_036480171.1

58. Thymidylate synthase (TMDS), EC 2.1.1.45
   DUMP + 5,10-Methylenetetrahydrofolate → 7,8-Dihydrofolate + DTMP  (cytosol)
   Genes: WP_036479874.1

59. DTMP kinase (DTMPK), EC 2.7.4.9
   ATP + DTMP ⇌ ADP + DTDP  (cytosol)
   Genes: WP_036484001.1

60. Nucleoside-diphosphate kinase (ATP:dTDP) (NDPK4), EC 2.7.4.6
   ATP + DTDP ⇌ ADP + DTTP  (cytosol)
   Genes: WP_036481457.1

61. Nucleoside triphosphate pyrophosphorylase (dttp) (NTPP7), EC 3.6.1.19
   DTTP + H2O → DTMP + H+ + Diphosphate  (cytosol)
   Genes: WP_036480440.1

62. 5'-nucleotidase (dTMP) (NTD5), EC 3.1.3.89
   DTMP + H2O → Phosphate + Thymidine  (cytosol)
   Genes: WP_036480120.1 or WP_036480171.1

63. Thymidine kinase (ATP:thymidine) (TMDK1), EC 2.7.1.21
   ATP + Thymidine → ADP + DTMP + H+  (cytosol)
   Genes: WP_036479355.1

64. Uridylate kinase (dUMP) (URIDK2r), EC 2.7.4.9
   ATP + DUMP ⇌ ADP + DUDP  (cytosol)
   Genes: WP_036484001.1 or WP_081871207.1

65. Nucleoside-diphosphate kinase (ATP:dUDP) (NDPK6), EC 2.7.4.6
   ATP + DUDP ⇌ ADP + DUTP  (cytosol)
   Genes: WP_036481457.1

66. DUTP diphosphatase (DUTPDP), EC 3.6.1.23
   DUTP + H2O → DUMP + H+ + Diphosphate  (cytosol)
   Genes: WP_036483252.1

67. Diguanylate cyclase (DGUNC)
   2 GTP → 2 Diphosphate + Cyclic diguanosine monophosphate  (cytosol)
   Genes: WP_036479576.1 or WP_036479607.1 or WP_036480855.1 or WP_036480985.1 or WP_036481331.1 or WP_036482375.1 or WP_036484014.1 or WP_036485275.1 or WP_036486762.1 or WP_051914193.1 or WP_081871235.1 or WP_081871281.1

68. GTP amine hydrolysis (spontaneous) (GTPHs)
   GTP + H+ + H2O → Ammonium + XTP  (cytosol)
   Genes: none (spontaneous)

69. Nucleoside triphosphate pyrophosphorylase (xtp) (NTPP11), EC 3.6.1.66
   H2O + XTP → H+ + Diphosphate + Xanthosine 5'-phosphate  (cytosol)
   Genes: WP_036485080.1

70. Linear diguanylate phosphodiesterase (LDGUNPD)
   H2O + 5-Phosphoguanylyl(3->5)guanosine → 2 GMP + H+  (cytosol)

71. Nucleoside-diphosphate kinase (ATP:GDP) (NDPK1), EC 2.7.4.6
   ATP + GDP ⇌ ADP + GTP  (cytosol)
   Genes: WP_036481457.1

72. Nucleoside-diphosphate kinase (ATP:UDP) (NDPK2), EC 2.7.4.6
   ATP + UDP ⇌ ADP + UTP  (cytosol)
   Genes: WP_036481457.1

73. Nucleoside triphosphate pyrophosphorylase (utp) (NTPP8), EC 3.6.1.8
   H2O + UTP → H+ + Diphosphate + UMP  (cytosol)
   Genes: WP_036480440.1

74. Nicotinate-nucleotide adenylyltransferase (NNATr), EC 2.7.7.18
   ATP + H+ + Nicotinate D-ribonucleotide ⇌ Deamino-NAD+ + Diphosphate  (cytosol)
   Genes: WP_036486394.1

75. 5'-nucleotidase (CMP) (NTD4), EC 3.1.3.91
   CMP + H2O → Cytidine + Phosphate  (cytosol)
   Genes: WP_036480120.1 or WP_036480171.1

76. Cytidine deaminase (CYTD), EC 3.5.4.5
   Cytidine + H+ + H2O → Ammonium + Uridine  (cytosol)
   Genes: WP_036484910.1

77. ATP:cytidine 5'-phosphotransferase (CYTDK1), EC 2.7.1.48
   ATP + Cytidine → ADP + CMP + H+  (cytosol)
   Genes: WP_081871267.1

78. Cytidine kinase (GTP) (CYTDK2), EC 2.7.1.48
   Cytidine + GTP → CMP + GDP + H+  (cytosol)
   Genes: WP_081871267.1

79. 5'-nucleotidase (AMP) (NTD7), EC 3.1.3.5
   AMP + H2O → Adenosine + Phosphate  (cytosol)
   Genes: WP_036480120.1 or WP_036480171.1

80. Adenosine deaminase (ADA), EC 3.5.4.4
   Adenosine + H+ + H2O → Inosine + Ammonium  (cytosol)
   Genes: WP_036484920.1

81. Adenosine kinase (ADNK1), EC 2.7.1.74
   Adenosine + ATP → ADP + AMP + H+  (cytosol)
   Genes: WP_036480328.1 or WP_036485070.1

82. Nucleoside triphosphate pyrophosphorylase (gtp) (NTPP2), EC 3.6.1.8
   GTP + H2O → GMP + H+ + Diphosphate  (cytosol)
   Genes: WP_036480440.1 or WP_036486561.1

83. Nucleoside triphosphate pyrophosphorylase (atp) (NTPP6), EC 3.6.1.8
   ATP + H2O → AMP + H+ + Diphosphate  (cytosol)
   Genes: WP_036480440.1

84. Ribonucleoside-diphosphate reductase (ADP) (RNDR1), EC 1.17.4.1
   ADP + Reduced thioredoxin → DADP + H2O + Oxidized thioredoxin  (cytosol)
   Genes: WP_036480080.1 or WP_036485250.1 or (WP_036478907.1 and WP_036478908.1)

85. Deoxyadenylate kinase (DADK), EC 2.7.4.3
   ATP + DAMP ⇌ ADP + DADP  (cytosol)
   Genes: WP_036479395.1 or WP_036480328.1

86. Nucleoside-diphosphate kinase (ATP:dADP) (NDPK8), EC 2.7.4.6
   ATP + DADP ⇌ ADP + DATP  (cytosol)
   Genes: WP_036481457.1

87. DATP amine hydrolysis (spontaneous) (DATPHs)
   DATP + H+ + H2O → DITP + Ammonium  (cytosol)
   Genes: none (spontaneous)

88. Nucleoside triphosphate pyrophosphorylase (ditp) (NTPP10), EC 3.6.1.66
   DITP + H2O → DIMP + H+ + Diphosphate  (cytosol)
   Genes: WP_036485080.1

89. 5'-nucleotidase (dIMP) (NTD12)
   DIMP + H2O → Deoxyinosine + Phosphate  (cytosol)
   Genes: WP_036480171.1

90. Nucleoside triphosphate pyrophosphorylase (datp) (NTPP5), EC 3.6.1.19
   DATP + H2O → DAMP + H+ + Diphosphate  (cytosol)
   Genes: WP_036480440.1

91. 5'-nucleotidase (dAMP) (NTD6), EC 3.1.3.89
   DAMP + H2O → Deoxyadenosine + Phosphate  (cytosol)
   Genes: WP_036480120.1 or WP_036480171.1

92. Deoxyadenosine deaminase (DADA), EC 3.5.4.4
   Deoxyadenosine + H+ + H2O → Deoxyinosine + Ammonium  (cytosol)
   Genes: WP_036484920.1

93. Ribonucleoside-diphosphate reductase (GDP) (RNDR2), EC 1.17.4.1
   GDP + Reduced thioredoxin → DGDP + H2O + Oxidized thioredoxin  (cytosol)
   Genes: WP_036480080.1 or WP_036485250.1 or (WP_036478907.1 and WP_036478908.1)

94. Deoxyguanylate kinase (dGMP:ATP) (DGK1), EC 2.7.4.8
   ATP + DGMP ⇌ ADP + DGDP  (cytosol)
   Genes: WP_036481481.1

95. Nucleoside-diphosphate kinase (ATP:dGDP) (NDPK5), EC 2.7.4.6
   ATP + DGDP ⇌ ADP + DGTP  (cytosol)
   Genes: WP_036481457.1

96. Nucleoside triphosphate pyrophosphorylase (dgtp) (NTPP1), EC 3.6.1.19
   DGTP + H2O → DGMP + H+ + Diphosphate  (cytosol)
   Genes: WP_036480440.1 or WP_036486561.1

97. 5'-nucleotidase (dGMP) (NTD8), EC 3.1.3.89
   DGMP + H2O → Deoxyguanosine + Phosphate  (cytosol)
   Genes: WP_036480120.1 or WP_036480171.1

98. Nucleoside triphosphate tripolyhydrolase (NTPTP1), EC 3.1.5.1
   DGTP + H2O → Deoxyguanosine + Inorganic triphosphate  (cytosol)
   Genes: WP_036480151.1

99. Ribonucleoside-diphosphate reductase (UDP) (RNDR4), EC 1.17.4.1
   Reduced thioredoxin + UDP → DUDP + H2O + Oxidized thioredoxin  (cytosol)
   Genes: WP_036480080.1 or WP_036485250.1 or (WP_036478907.1 and WP_036478908.1)

100. Ribonucleoside-diphosphate reductase (UDP) (glutaredoxin) (RNDR4b)
   Glutaredoxin (reduced) + UDP → DUDP + Glutaredoxin (oxidized) + H2O  (cytosol)